Transport, Outer Membrane Porin in Acinetobacter marinus ANC 3699
Subsystem of EMBL GEMs Acinetobacter marinus ANC 3699, a genome-scale metabolic model of Acinetobacter marinus ANC 3699. It holds 129 reactions and 5 genes.
The model file names no subsystems; reactions are grouped by the subsystem or pathway that their identifiers have in BiGG, VMH, KEGG or MetaCyc, so a group may be only a fragment of its pathway.

reaction | equation | compartment | EC | gene rule | PMID
4HOXPACDtex: 4-hydroxyphenylacetaldehyde transport via diffusion (extracellular to periplasm) | 4-Hydroxyphenylacetaldehyde [extracellular space] <-> 4-Hydroxyphenylacetaldehyde [periplasm] | several | - | WP_092614757.1 | -
5DGLCNtex: 5-Dehydro-D-gluconate transport via diffusion (extracellular to periplasm) | 5-Dehydro-D-gluconate [extracellular space] <-> 5-Dehydro-D-gluconate [periplasm] | several | - | WP_092614757.1 | -
ABUTtex: 4-aminobutyrate transport via diffusion (extracellular to periplasm) | 4-Aminobutanoate [extracellular space] <-> 4-Aminobutanoate [periplasm] | several | - | WP_092614757.1 | -
ACALDtex: Acetaldehyde transport via diffusion (extracellular to periplasm) | Acetaldehyde [extracellular space] <-> Acetaldehyde [periplasm] | several | - | WP_092614757.1 | -
ACtex: Acetate transport via diffusion (extracellular to periplasm) | Acetate [extracellular space] <-> Acetate [periplasm] | several | - | WP_092614757.1 or WP_092619398.1 | -
ADEtex: Adenine transport via diffusion (extracellular to periplasm) | Adenine [extracellular space] <-> Adenine [periplasm] | several | - | WP_092614757.1 | -
AGMtex: Agmatine transport via diffusion (extracellular to periplasm) | Agmatine [extracellular space] <-> Agmatine [periplasm] | several | - | WP_092614757.1 | -
AKGtex: Alpha-ketoglutarate transport via diffusion (extracellular to periplasm) | 2-Oxoglutarate [extracellular space] <-> 2-Oxoglutarate [periplasm] | several | - | WP_092614757.1 | -
ALAALAtex: D-alanyl-D-alanine (DalaDala) transport via diffusion (extracellular to periplasm) | D-Alanyl-D-alanine [extracellular space] <-> D-Alanyl-D-alanine [periplasm] | several | - | WP_092614757.1 | -
ALAtex: L-alanine transport via diffusion (extracellular to periplasm) | L-Alanine [extracellular space] <-> L-Alanine [periplasm] | several | - | WP_092614757.1 | -
ANHGMtex: GlcNAc-anhMurNAc transport via diffusion (extracellular to periplasm) | N-Acetyl-D-glucosamine(anhydrous)N-Acetylmuramic acid [extracellular space] <-> N-Acetyl-D-glucosamine(anhydrous)N-Acetylmuramic acid [periplasm] | several | - | WP_092614757.1 | -
ARBtex: L-arabinose transport via diffusion (extracellular to periplasm) | L-Arabinose [extracellular space] <-> L-Arabinose [periplasm] | several | - | WP_092614757.1 | -
ARGtex: L-arginine transport via diffusion (extracellular to periplasm) | L-Arginine [extracellular space] <-> L-Arginine [periplasm] | several | - | WP_092614757.1 or WP_092618272.1 | -
ASNtex: L-asparagine transport via diffusion (extracellular to periplasm) | L-Asparagine [extracellular space] <-> L-Asparagine [periplasm] | several | - | WP_092614757.1 | -
ASO3tex: Arsenite transport via diffusion (extracellular to periplasm) | Arsenite [extracellular space] <-> Arsenite [periplasm] | several | - | WP_092614757.1 | -
ASPtex: L-aspartate transport via diffusion (extracellular to periplasm) | L-Aspartate [extracellular space] <-> L-Aspartate [periplasm] | several | - | WP_092614757.1 | -
BUTtex: Butyrate transport via diffusion (extracellular to periplasm) | Butyrate (n-C4:0) [extracellular space] <-> Butyrate (n-C4:0) [periplasm] | several | - | WP_092614757.1 or WP_092619398.1 | -
CA2tex: Calcium (Ca+2) transport via diffusion (extracellular to periplasm) | Calcium [extracellular space] <-> Calcium [periplasm] | several | 3.6.3.8 | WP_092614757.1 or WP_092619398.1 | -
CD2tex: Cadmium (Cd+2) transport via diffusion (extracellular to periplasm) | Cadmium [extracellular space] <-> Cadmium [periplasm] | several | - | WP_092614757.1 or WP_092619398.1 | -
CHLtex: Choline transport via diffusion (extracellular to periplasm) | Choline [extracellular space] <-> Choline [periplasm] | several | - | WP_092614757.1 | -
CLtex: Chloride (Cl-1) transport via diffusion (extracellular to periplasm) | Chloride [extracellular space] <-> Chloride [periplasm] | several | - | WP_092614757.1 or WP_092619398.1 | -
CO2tex: CO2 transport via diffusion (extracellular to periplasm) | CO2 [extracellular space] <-> CO2 [periplasm] | several | - | WP_092614757.1 or WP_092619398.1 | -
COBALT2tex: Cobalt (Co+2) transport via diffusion (extracellular to periplasm) | Co2+ [extracellular space] <-> Co2+ [periplasm] | several | - | WP_092614757.1 or WP_092619398.1 | -
CSNtex: Cytosine transport via diffusion (extracellular to periplasm) | Cytosine [extracellular space] <-> Cytosine [periplasm] | several | - | WP_092614757.1 | -
CU2tex: Copper (Cu+2) transport via diffusion (extracellular to periplasm) | Cu2+ [extracellular space] <-> Cu2+ [periplasm] | several | - | WP_092614757.1 or WP_092619398.1 | -
CUtex: Copper (Cu+1) transport via diffusion (extracellular to periplasm) | Cu+ [extracellular space] <-> Cu+ [periplasm] | several | - | WP_092614757.1 or WP_092619398.1 | -
CYTDtex: Cytidine transport via diffusion (extracellular to periplasm) | Cytidine [extracellular space] <-> Cytidine [periplasm] | several | - | WP_092614757.1 | -
DALAtex: D-Alanine transport via diffusion (extracellular to periplasm) | D-Alanine [extracellular space] <-> D-Alanine [periplasm] | several | - | WP_092614757.1 | -
DCAtex: Decanoate transport via diffusion (extracellular to periplasm) | Decanoate (n-C10:0) [extracellular space] <-> Decanoate (n-C10:0) [periplasm] | several | - | WP_092614757.1 | -
D_LACtex: D-lactate transport via diffusion (extracellular to periplasm) | D-Lactate [extracellular space] <-> D-Lactate [periplasm] | several | - | WP_092614757.1 | -
DMSOtex: Dimethyl sulfoxide transport via diffusion (extracellular to periplasm) | Dimethyl sulfoxide [extracellular space] <-> Dimethyl sulfoxide [periplasm] | several | - | WP_092614757.1 | -
DMStex: Dimethyl sulfide transport via diffusion (extracellular to periplasm) | Dimethyl sulfide [extracellular space] <-> Dimethyl sulfide [periplasm] | several | - | WP_092614757.1 | -
ETOHtex: Ethanol transport via diffusion (extracellular to periplasm) | Ethanol [extracellular space] <-> Ethanol [periplasm] | several | - | WP_092614757.1 or WP_092619398.1 | -
FALDtex: Formaldehyde transport via diffusion (extracellular to periplasm) | Formaldehyde [extracellular space] <-> Formaldehyde [periplasm] | several | - | WP_092614757.1 | -
FE2tex: Iron (II) transport via diffusion (extracellular to periplasm) | Fe2+ [extracellular space] <-> Fe2+ [periplasm] | several | - | WP_092614757.1 or WP_092619398.1 | -
FE3tex: Iron (III) transport via diffusion (extracellular to periplasm) | Fe3+ [extracellular space] <-> Fe3+ [periplasm] | several | - | WP_092614757.1 or WP_092619398.1 | -
FORtex: Formate transport via diffusion (extracellular to periplasm) | Formate [extracellular space] <-> Formate [periplasm] | several | - | WP_092614757.1 or WP_092619398.1 | -
FUMtex: Fumarate transport via diffusion (extracellular to periplasm) | Fumarate [extracellular space] <-> Fumarate [periplasm] | several | - | WP_092614757.1 | -
G3PCtex: Glycero-3-phosphocholine transport via diffusion (extracellular to periplasm) | Sn-Glycero-3-phosphocholine [extracellular space] <-> Sn-Glycero-3-phosphocholine [periplasm] | several | - | WP_092614757.1 | -
G3PEtex: Glycero-3-phosphoethanolamine transport via diffusion (extracellular to periplasm) | Sn-Glycero-3-phosphoethanolamine [extracellular space] <-> Sn-Glycero-3-phosphoethanolamine [periplasm] | several | - | WP_092614757.1 | -
G3PGtex: Glycerophoglycerol transport via diffusion (extracellular to periplasm) | Glycerophosphoglycerol [extracellular space] <-> Glycerophosphoglycerol [periplasm] | several | - | WP_092614757.1 | -
G3PItex: Glycero-3-phospho-1-inositol transport via diffusion (extracellular to periplasm) | Sn-Glycero-3-phospho-1-inositol [extracellular space] <-> Sn-Glycero-3-phospho-1-inositol [periplasm] | several | - | WP_092614757.1 | -
G3PStex: Glycerophosphserine transport via diffusion (extracellular to periplasm) | Glycerophosphoserine [extracellular space] <-> Glycerophosphoserine [periplasm] | several | - | WP_092614757.1 | -
GALBDtex: Beta D-galactose transport via diffusion (extracellular to periplasm) | Beta D-Galactose [extracellular space] <-> Beta D-Galactose [periplasm] | several | - | WP_092614757.1 | -
GALtex: D-galactose transport via diffusion (extracellular to periplasm) | D-Galactose [extracellular space] <-> D-Galactose [periplasm] | several | - | WP_092614757.1 | -
GALURtex: D-galacturonate transport via diffusion (extracellular to periplasm) | D-Galacturonate [extracellular space] <-> D-Galacturonate [periplasm] | several | - | WP_092614757.1 or WP_092619398.1 | -
GLCNtex: D-gluconate transport via diffusion (extracellular to periplasm) | D-Gluconate [extracellular space] <-> D-Gluconate [periplasm] | several | - | WP_092614757.1 | -
GLCtex: Glucose transport via diffusion (extracellular to periplasm) | D-Glucose [extracellular space] <-> D-Glucose [periplasm] | several | - | WP_092614757.1 or WP_092619589.1 | -
GLCURtex: D-glucuronat transport via diffusion (extracellular to periplasm) | D-Glucuronate [extracellular space] <-> D-Glucuronate [periplasm] | several | - | WP_092614757.1 or WP_092619398.1 | -
GLNtex: L-glutamine transport via diffusion (extracellular to periplasm) | L-Glutamine [extracellular space] <-> L-Glutamine [periplasm] | several | - | WP_092614757.1 | -
GLUtex: L-glutamate transport via diffusion (extracellular to periplasm) | L-Glutamate [extracellular space] <-> L-Glutamate [periplasm] | several | - | WP_092614757.1 | -
GLYBtex: Glycine betaine transport via diffusion (extracellular to periplasm) | Glycine betaine [extracellular space] <-> Glycine betaine [periplasm] | several | - | WP_092614757.1 | -
GLYC2Ptex: Glycerol-2-phosphate transport via diffusion (extracellular to periplasm) | Glycerol 2-phosphate [extracellular space] <-> Glycerol 2-phosphate [periplasm] | several | - | WP_092614757.1 | -
GLYC3Ptex: Glycerol-3-phosphate transport via diffusion (extracellular to periplasm) | Glycerol 3-phosphate [extracellular space] <-> Glycerol 3-phosphate [periplasm] | several | - | WP_092614757.1 | -
GLYCAtex: D-glycerate transport via diffusion (extracellular to periplasm) | (R)-Glycerate [extracellular space] <-> (R)-Glycerate [periplasm] | several | - | WP_092614757.1 | -
GLYCLTtex: Glycolate transport via diffusion (extracellular to periplasm) | Glycolate [extracellular space] <-> Glycolate [periplasm] | several | - | WP_092614757.1 | -
GLYCtex: Glycerol transport via diffusion (extracellular to periplasm) | Glycerol [extracellular space] <-> Glycerol [periplasm] | several | - | WP_092614757.1 or WP_092619398.1 or WP_092619589.1 | -
GLYtex: Glycine transport via diffusion (extracellular to periplasm) | Glycine [extracellular space] <-> Glycine [periplasm] | several | - | WP_092614757.1 | -
H2O2tex: Hydrogen peroxide transport via diffusion (external) | Hydrogen peroxide [extracellular space] <-> Hydrogen peroxide [periplasm] | several | - | WP_092614757.1 | -
H2Otex: H2O transport via diffusion (extracellular to periplasm) | H2O [extracellular space] <-> H2O [periplasm] | several | - | WP_092614757.1 or WP_092619398.1 or WP_092619401.1 (can also be spontaneous) | -
H2Stex: H2s transport via diffusion (extracellular to periplasm) | Hydrogen sulfide [extracellular space] <-> Hydrogen sulfide [periplasm] | several | - | WP_092614757.1 | -
H2tex: Hydrogen transport via diffusion (extracellular to periplasm) | H2 [extracellular space] <-> H2 [periplasm] | several | - | WP_092614757.1 or WP_092619398.1 | -
HCINNMtex: 3-hydroxycinnamic acid transport via diffusion (extracellular to periplasm) | 3-hydroxycinnamic acid [extracellular space] <-> 3-hydroxycinnamic acid [periplasm] | several | - | WP_092614757.1 | -
HIStex: L-histidine transport via diffusion (extracellular to periplasm) | L-Histidine [extracellular space] <-> L-Histidine [periplasm] | several | - | WP_092614757.1 | -
HPPPNtex: 3-(3-hydroxyphenyl)propionate transport via diffusion (extracellular to periplasm) | 3-(3-hydroxy-phenyl)propionate [extracellular space] <-> 3-(3-hydroxy-phenyl)propionate [periplasm] | several | - | WP_092614757.1 | -
Htex: Proton transport via diffusion (extracellular to periplasm) | H+ [extracellular space] <-> H+ [periplasm] | several | - | WP_092614757.1 or WP_092619398.1 | -
HXAtex: Hexanoate transport via diffusion (extracellular to periplasm) | Hexanoate (n-C6:0) [extracellular space] <-> Hexanoate (n-C6:0) [periplasm] | several | - | WP_092614757.1 | -
HYXNtex: Hypoxanthine transport via diffusion (extracellular to periplasm) | Hypoxanthine [extracellular space] <-> Hypoxanthine [periplasm] | several | - | WP_092614757.1 or WP_092619398.1 | -
ILEtex: L-isoleucine transport via diffusion (extracellular to periplasm) | L-Isoleucine [extracellular space] <-> L-Isoleucine [periplasm] | several | - | WP_092614757.1 or WP_092619398.1 | -
INDOLEtex: Indole transport via diffusion (extracellular to periplasm) | Indole [extracellular space] <-> Indole [periplasm] | several | - | WP_092614757.1 | -
INSTtex: Inositol transport via diffusion (extracellular to periplasm) | Myo-Inositol [extracellular space] <-> Myo-Inositol [periplasm] | several | - | WP_092614757.1 | -
Ktex: Potassium transport via diffusion (extracellular to periplasm) | Potassium [extracellular space] <-> Potassium [periplasm] | several | - | WP_092614757.1 or WP_092619398.1 | -
LALALGLUtex: L-alanyl-L-glutamate transport via diffusion (extracellular to periplasm) | L-alanine-L-glutamate [extracellular space] <-> L-alanine-L-glutamate [periplasm] | several | - | - | -
LCTStex: Lactose transport via diffusion (extracellular to periplasm) | Lactose [extracellular space] <-> Lactose [periplasm] | several | - | WP_092614757.1 | -
LEUtex: L-leucine transport via diffusion (extracellular to periplasm) | L-Leucine [extracellular space] <-> L-Leucine [periplasm] | several | - | WP_092614757.1 or WP_092619398.1 | -
L_LACtex: L-lactate transport via diffusion (extracellular to periplasm) | L-Lactate [extracellular space] <-> L-Lactate [periplasm] | several | - | WP_092614757.1 | -
LYStex: L-lysine transport via diffusion (extracellular to periplasm) | L-Lysine [extracellular space] <-> L-Lysine [periplasm] | several | - | WP_092614757.1 or WP_092618272.1 or WP_092619398.1 | -
MALtex: Malate transport via diffusion (extracellular to periplasm) | L-Malate [extracellular space] <-> L-Malate [periplasm] | several | - | WP_092614757.1 | -
MANtex: D-mannose transport via diffusion (extracellular to periplasm) | D-Mannose [extracellular space] <-> D-Mannose [periplasm] | several | - | WP_092614757.1 | -
MELIBtex: Melibiose transport via diffusion (extracellular to periplasm) | Melibiose [extracellular space] <-> Melibiose [periplasm] | several | - | WP_092614757.1 | -
MEOHtex: Methanol transport via diffusion (extracellular to periplasm) | Methanol [extracellular space] <-> Methanol [periplasm] | several | - | WP_092619398.1 | -
MG2tex: Magnesium (Mg+2) transport via diffusion (extracellular to periplasm) | Magnesium [extracellular space] <-> Magnesium [periplasm] | several | - | WP_092614757.1 or WP_092619398.1 | -
MMETtex: S-methyl-L-methionine transport via diffusion (extracellular to periplasm) | S-Methyl-L-methionine [extracellular space] <-> S-Methyl-L-methionine [periplasm] | several | - | WP_092614757.1 | -
MNtex: Manganese (Mn+2) transport via diffusion (extracellular to periplasm) | Mn2+ [extracellular space] <-> Mn2+ [periplasm] | several | - | WP_092614757.1 or WP_092619398.1 | -
MOBDtex: Molybdate transport via diffusion (extracellular to periplasm) | Molybdate [extracellular space] <-> Molybdate [periplasm] | several | - | WP_092614757.1 or WP_092619398.1 | -
N2Otex: Nitrious oxide transport via diffusion (extracellular to periplasm) | Nitrous oxide [extracellular space] <-> Nitrous oxide [periplasm] | several | - | WP_092614757.1 | -
NACtex: Nicotinic acid transport via diffusion (extracellular to periplasm) | Nicotinate [extracellular space] <-> Nicotinate [periplasm] | several | - | WP_092614757.1 | -
NAtex: Sodium transport via diffusion (extracellular to periplasm) | Sodium [extracellular space] <-> Sodium [periplasm] | several | - | WP_092614757.1 or WP_092619398.1 | -
NH4tex: Ammonia transport via diffusion (extracellular to periplasm) | Ammonium [extracellular space] <-> Ammonium [periplasm] | several | - | WP_092614757.1 or WP_092619398.1 (can also be spontaneous) | -
NI2tex: Nickel transport via diffusion (extracellular to periplasm) | Nickel [extracellular space] <-> Nickel [periplasm] | several | - | WP_092614757.1 or WP_092619398.1 | -
NMNtex: NMN transport via diffusion (extracellular to periplasm) | NMN [extracellular space] <-> NMN [periplasm] | several | - | WP_092614757.1 | -
NO2tex: Nitrite transport via diffusion (extracellular to periplasm) | Nitrite [extracellular space] <-> Nitrite [periplasm] | several | - | WP_092614757.1 or WP_092619398.1 | -
NO3tex: Nitrate transport via diffusion (extracellular to periplasm) | Nitrate [extracellular space] <-> Nitrate [periplasm] | several | - | WP_092614757.1 or WP_092619398.1 | -
NOtex: Nitric oxide transport via diffusion (extracellular to periplasm) | Nitric oxide [extracellular space] <-> Nitric oxide [periplasm] | several | - | WP_092614757.1 | -
O2tex: Oxygen transport via diffusion (extracellular to periplasm) | O2 [extracellular space] <-> O2 [periplasm] | several | - | WP_092614757.1 | -
OCTAtex: Octanoate transport via diffusion (extracellular to periplasm) | Octanoate (n-C8:0) [extracellular space] <-> Octanoate (n-C8:0) [periplasm] | several | - | WP_092614757.1 | -
ORNtex: Ornithine transport via diffusion (extracellular to periplasm) | Ornithine [extracellular space] <-> Ornithine [periplasm] | several | - | WP_092614757.1 | -
PACALDtex: Phenethylacetaldehyde transport via diffusion (extracellular to periplasm) | Phenylacetaldehyde [extracellular space] <-> Phenylacetaldehyde [periplasm] | several | - | WP_092614757.1 | -
PHEtex: L-phenylalanine transport via diffusion (extracellular to periplasm) | L-Phenylalanine [extracellular space] <-> L-Phenylalanine [periplasm] | several | - | WP_092614757.1 | -
PItex: Phosphate transport via diffusion (extracellular to periplasm) | Phosphate [extracellular space] <-> Phosphate [periplasm] | several | - | WP_092614757.1 or WP_092619398.1 | -
PPAtex: Propionate transport via diffusion | Propionate (n-C3:0) [extracellular space] <-> Propionate (n-C3:0) [periplasm] | several | - | WP_092614757.1 or WP_092619398.1 | -
PPPNtex: 3-phenylpropionate transport via diffusion (extracellular to periplasm) | Phenylpropanoate [extracellular space] <-> Phenylpropanoate [periplasm] | several | - | WP_092614757.1 | -
PPTtex: Phosphonate transport via diffusion (extracellular to periplasm) | Phosphonate [extracellular space] <-> Phosphonate [periplasm] | several | - | WP_092614757.1 | -
PROGLYtex: L-Prolinylglycine transport via diffusion (extracellular to periplasm) | L-Prolinylglycine [extracellular space] <-> L-Prolinylglycine [periplasm] | several | - | WP_092614757.1 | -
PROtex: L-proline transport via diffusion (extracellular to periplasm) | L-Proline [extracellular space] <-> L-Proline [periplasm] | several | - | WP_092614757.1 | -
PTRCtex: Putrescine transport via diffusion (extracellular to periplasm) | Putrescine [extracellular space] <-> Putrescine [periplasm] | several | - | WP_092614757.1 | -
PYRtex: Pyruvate transport via diffusion (extracellular to periplasm) | Pyruvate [extracellular space] <-> Pyruvate [periplasm] | several | - | WP_092614757.1 or WP_092619398.1 | -
SBTtex: D-sorbitol transport via diffusion (extracellular to periplasm) | D-Sorbitol [extracellular space] <-> D-Sorbitol [periplasm] | several | - | WP_092614757.1 | -
SERtex: L-serine transport via diffusion (extracellular to periplasm) | L-Serine [extracellular space] <-> L-Serine [periplasm] | several | - | WP_092614757.1 | -
SO3tex: Sulfite transport via diffusion (extracellular to periplasm) | Sulfite [extracellular space] <-> Sulfite [periplasm] | several | - | WP_092614757.1 or WP_092619398.1 | -
SO4tex: Sulfate transport via diffusion (extracellular to periplasm) | Sulfate [extracellular space] <-> Sulfate [periplasm] | several | - | WP_092614757.1 or WP_092619398.1 | -
SUCCtex: Succinate transport via diffusion (extracellular to periplasm) | Succinate [extracellular space] <-> Succinate [periplasm] | several | - | WP_092614757.1 | -
TAURtex: Taurine transport via diffusion (extracellular to periplasm) | Taurine [extracellular space] <-> Taurine [periplasm] | several | - | WP_092614757.1 or WP_092619398.1 | -
THMDtex: Thymidine transport via diffusion (extracellular to periplasm) | Thymidine [extracellular space] <-> Thymidine [periplasm] | several | - | WP_092614757.1 | -
THMtex: Thiamine transport via diffusion (extracellular to periplasm) | Thiamin [extracellular space] <-> Thiamin [periplasm] | several | - | WP_092614757.1 | -
THRtex: L-threonine transport via diffusion (extracellular to periplasm) | L-Threonine [extracellular space] <-> L-Threonine [periplasm] | several | - | WP_092614757.1 | -
TMAOtex: Trimethylamine N-oxide transport via diffusion (extracellular to periplasm) | Trimethylamine N-oxide [extracellular space] <-> Trimethylamine N-oxide [periplasm] | several | - | WP_092614757.1 | -
TMAtex: Trimethylamine transport via diffusion (extracellular to periplasm) | Trimethylamine [extracellular space] <-> Trimethylamine [periplasm] | several | - | WP_092614757.1 | -
TREtex: Trehalose transport via diffusion (extracellular to periplasm) | Trehalose [extracellular space] <-> Trehalose [periplasm] | several | - | WP_092614757.1 | -
TRPtex: L-tryptophan transport via diffusion (extracellular to periplasm) | L-Tryptophan [extracellular space] <-> L-Tryptophan [periplasm] | several | - | WP_092614757.1 | -
TSULtex: Thiosulfate transport via diffusion (extracellular to periplasm) | Thiosulfate [extracellular space] <-> Thiosulfate [periplasm] | several | - | WP_092614757.1 or WP_092619398.1 | -
TYMtex: Tyramine transport via diffusion (extracellular to periplasm) | Tyramine [extracellular space] <-> Tyramine [periplasm] | several | - | WP_092614757.1 | -
TYRtex: L-tyrosine transport via diffusion (extracellular to periplasm) | L-Tyrosine [extracellular space] <-> L-Tyrosine [periplasm] | several | - | WP_092614757.1 | -
URAtex: Uracil transport via diffusion (extracellular to periplasm) | Uracil [extracellular space] <-> Uracil [periplasm] | several | - | WP_092614757.1 | -
UREAtex: Urea transport via diffusion (extracellular to periplasm) | Urea [extracellular space] <-> Urea [periplasm] | several | - | WP_092614757.1 | -
VALtex: L-valine transport via diffusion (extracellular to periplasm) | L-Valine [extracellular space] <-> L-Valine [periplasm] | several | - | WP_092614757.1 or WP_092619398.1 | -
XANtex: Xanthine transport via diffusion (extracellular to periplasm) | Xanthine [extracellular space] <-> Xanthine [periplasm] | several | - | WP_092614757.1 | -
XTSNtex: Xanthosine transport via diffusion (extracellular to periplasm) | Xanthosine [extracellular space] <-> Xanthosine [periplasm] | several | - | WP_092614757.1 | -
Zn2tex: Zinc (Zn+2) transport via diffusion (extracellular to periplasm) | Zinc [extracellular space] <-> Zinc [periplasm] | several | - | WP_092614757.1 or WP_092619398.1 | -